L-isoleucine biosynthesis in Manganibacter manganicus

Class: Amino-acid biosynthesis. Proteins placed by automatic annotation (unreviewed entries).

Sub-pathway: 2-oxobutanoate from L-threonine
Step 1 of 1: threonine ammonia-lyase (EC 4.3.1.19). Genes: ilvA (BFN67_13260, A0A1V8RU65)
  L-threonine = 2-oxobutanoate + NH4(+) [RHEA:22108]

Sub-pathway: 2-oxobutanoate from pyruvate
Step 1 of 3: (R)-citramalate synthase (EC 2.3.3.21). Genes: BFN67_07935 (A0A1V8RJY8)
  pyruvate + acetyl-CoA + H2O = (3R)-citramalate + CoA + H(+) [RHEA:19045]

Sub-pathway: L-isoleucine from 2-oxobutanoate
Step 1 of 4: acetolactate synthase (EC 2.2.1.6). Genes: BFN67_00710 (A0A1V8RW13), BFN67_00705 (A0A1V8RWU2)
  2 pyruvate + H(+) = (2S)-2-acetolactate + CO2 [RHEA:25249]
Step 2 of 4: ketol-acid reductoisomerase (NADP(+)) (EC 1.1.1.86); ketol-acid reductoisomerase [NAD(P)(+)] (EC 1.1.1.383). Genes: ilvC (BFN67_00745, A0A1V8RW41)
  (2R)-2,3-dihydroxy-3-methylbutanoate + NADP(+) = (2S)-2-acetolactate + NADPH + H(+) [RHEA:22068]
  (2R,3R)-2,3-dihydroxy-3-methylpentanoate + NADP(+) = (S)-2-ethyl-2-hydroxy-3-oxobutanoate + NADPH + H(+) [RHEA:13493]
Step 3 of 4: dihydroxy-acid dehydratase (EC 4.2.1.9). Genes: ilvD (BFN67_07250, A0A1V8RKR0)
  (2R)-2,3-dihydroxy-3-methylbutanoate = 3-methyl-2-oxobutanoate + H2O [RHEA:24809]
  (2R,3R)-2,3-dihydroxy-3-methylpentanoate = (S)-3-methyl-2-oxopentanoate + H2O [RHEA:27694]
Step 4 of 4: branched-chain-amino-acid transaminase (EC 2.6.1.42). Genes: ilvE (BFN67_11810, A0A1V8RUI8)
  L-isoleucine + 2-oxoglutarate = (S)-3-methyl-2-oxopentanoate + L-glutamate [RHEA:24801]
  L-leucine + 2-oxoglutarate = 4-methyl-2-oxopentanoate + L-glutamate [RHEA:18321]
  L-valine + 2-oxoglutarate = 3-methyl-2-oxobutanoate + L-glutamate [RHEA:24813]
Step 4 of 4: branched-chain-amino-acid transaminase (EC 2.6.1.42). Genes: BFN67_06890 (A0A1V8RKK6)
  L-valine + 2-oxoglutarate = 3-methyl-2-oxobutanoate + L-glutamate [RHEA:24813]
  L-leucine + 2-oxoglutarate = 4-methyl-2-oxopentanoate + L-glutamate [RHEA:18321]
  L-isoleucine + 2-oxoglutarate = (S)-3-methyl-2-oxopentanoate + L-glutamate [RHEA:24801]
